A KEGG organism pathway
Organism: Alloactinosynnema sp. L-07 (Prokaryotes > Bacteria > Actinomycetota > Alloactinosynnema)
The steps and any description are KEGG's general ones. This genome's genes are matched to them by orthology.

## Reaction sequence 1
(1) Pantothenate => D-4'-Phosphopantothenate. ATP + Pantothenate <=> ADP + D-4'-Phosphopantothenate (R03018, EC 2.7.1.33). Catalysed by type I pantothenate kinase: CRK60851; type III pantothenate kinase: CRK61142.
(2) D-4'-Phosphopantothenate => (R)-4'-Phosphopantothenoyl-L-cysteine. CTP + D-4'-Phosphopantothenate + L-Cysteine <=> CMP + Diphosphate + (R)-4'-Phosphopantothenoyl-L-cysteine (R04231, EC 6.3.2.5). Catalysed by phosphopantothenoylcysteine decarboxylase / phosphopantothenate---cysteine ligase: CRK58056.
(3) (R)-4'-Phosphopantothenoyl-L-cysteine => Pantetheine 4'-phosphate. (R)-4'-Phosphopantothenoyl-L-cysteine <=> Pantetheine 4'-phosphate + CO2 (R03269, EC 4.1.1.36). Catalysed by phosphopantothenoylcysteine decarboxylase / phosphopantothenate---cysteine ligase: CRK58056.
(4) Pantetheine 4'-phosphate <=> Dephospho-CoA. ATP + Pantetheine 4'-phosphate <=> Diphosphate + Dephospho-CoA (R03035, EC 2.7.7.3). Catalysed by pantetheine-phosphate adenylyltransferase: CRK58677.
(5) Dephospho-CoA => CoA. ATP + Dephospho-CoA <=> ADP + CoA (R00130, EC 2.7.1.24). Catalysed by dephospho-CoA kinase: CRK56155.

## Reaction sequence 2 (genes listed for only part of it)
(1) L-Valine <=> 3-Methyl-2-oxobutanoic acid. L-Valine + 2-Oxoglutarate <=> 3-Methyl-2-oxobutanoic acid + L-Glutamate (R01214, EC 2.6.1.42). Catalysed by branched-chain amino acid aminotransferase: CRK55664, CRK56749, CRK57281.
(2) 3-Methyl-2-oxobutanoic acid => 2-Dehydropantoate. 5,10-Methylenetetrahydrofolate + 3-Methyl-2-oxobutanoic acid + H2O <=> Tetrahydrofolate + 2-Dehydropantoate (R01226, EC 2.1.2.11). Catalysed by 3-methyl-2-oxobutanoate hydroxymethyltransferase: CRK61847.
(3) 2-Dehydropantoate <=> (R)-Pantoate. (R)-Pantoate + NADP+ <=> 2-Dehydropantoate + NADPH + H+ (R02472, EC 1.1.1.169). Catalysed by 2-dehydropantoate 2-reductase: CRK55068.
(4) New starting compound: L-Aspartate => beta-Alanine. Reaction R00489. No gene is listed for this step.
(5) (R)-Pantoate + beta-Alanine => Pantothenate. ATP + (R)-Pantoate + beta-Alanine <=> AMP + Diphosphate + Pantothenate (R02473, EC 6.3.2.1). Catalysed by pantoate--beta-alanine ligase: CRK61141.

## Further reactions
* 3-Aminopropanal => beta-Alanine. 3-Aminopropanal + NAD+ + H2O <=> beta-Alanine + NADH + H+ (R00904, EC 1.2.1.3). Catalysed by aldehyde dehydrogenase (NAD+): CRK55372, CRK59560, CRK59835.
* Acyl-carrier protein => Pantetheine 4'-phosphate + Apo-[acyl-carrier protein]. Acyl-carrier protein + H2O <=> Pantetheine 4'-phosphate + Apo-[acyl-carrier protein] (R01623, EC 3.1.4.14). Catalysed by [acyl-carrier-protein] phosphodiesterase: CRK58278.
* Pyruvate => (S)-2-Acetolactate. (S)-2-Acetolactate + CO2 <=> 2 Pyruvate (R00226, EC 2.2.1.6). Catalysed by acetolactate synthase I/II/III large subunit: CRK55611, CRK58886; acetolactate synthase I/III small subunit: CRK58885.
* (S)-2-Acetolactate => (R)-2,3-Dihydroxy-3-methylbutanoate. (R)-2,3-Dihydroxy-3-methylbutanoate + NADP+ <=> (S)-2-Acetolactate + NADPH + H+ (R04439, EC 1.1.1.86). Catalysed by ketol-acid reductoisomerase: CRK58884.
* (R)-2,3-Dihydroxy-3-methylbutanoate => 3-Methyl-2-oxobutanoic acid. (R)-2,3-Dihydroxy-3-methylbutanoate <=> 3-Methyl-2-oxobutanoic acid + H2O (R04441, EC 4.2.1.9). Catalysed by dihydroxy-acid dehydratase: CRK58888.
* 5,6-Dihydrouracil => 3-Ureidopropionate. 5,6-Dihydrouracil + H2O <=> 3-Ureidopropionate (R02269, EC 3.5.2.2). Catalysed by dihydropyrimidinase: CRK55917.
* 3-Ureidopropionate => beta-Alanine. 3-Ureidopropionate + H2O <=> beta-Alanine + CO2 + Ammonia (R00905, EC 3.5.1.6). Catalysed by beta-ureidopropionase: CRK55918; beta-ureidopropionase / N-carbamoyl-L-amino-acid hydrolase: CRK59659.
* Pantetheine => Pantetheine 4'-phosphate. ATP + Pantetheine <=> ADP + Pantetheine 4'-phosphate (R02971, EC 2.7.1.33). Catalysed by type I pantothenate kinase: CRK60851; type III pantothenate kinase: CRK61142.
* N-((R)-Pantothenoyl)-L-cysteine => (R)-4'-Phosphopantothenoyl-L-cysteine. ATP + N-((R)-Pantothenoyl)-L-cysteine <=> ADP + (R)-4'-Phosphopantothenoyl-L-cysteine (R04391, EC 2.7.1.33). Catalysed by type I pantothenate kinase: CRK60851; type III pantothenate kinase: CRK61142.

This pathway is Pantothenate and CoA biosynthesis - Alloactinosynnema sp. L-07.
KEGG pathway alo00770
Class: Metabolism > Metabolism of cofactors and vitamins

## Modules complete in this genome
* Valine/isoleucine biosynthesis, pyruvate => valine / 2-oxobutanoate => isoleucine (M00019)
* Coenzyme A biosynthesis, pantothenate => CoA (M00120)
